Tryptophan metabolism - Chelatococcus sp. CO-6
KEGG pathway chel00380
Organism: Chelatococcus sp. CO-6 (Prokaryotes > Bacteria > Alphaproteobacteria > Chelatococcus)
The steps and any description are KEGG's general ones. This genome's genes are matched to them by orthology.
Class: Metabolism > Amino acid metabolism

Reactions:
3-Hydroxyanthranilate => 2-Amino-3-carboxymuconate semialdehyde. 3-Hydroxyanthranilate + Oxygen <=> 2-Amino-3-carboxymuconate semialdehyde (R02665, EC 1.13.11.6). Catalysed by 3-hydroxyanthranilate 3,4-dioxygenase: AL346_20685.
2-Aminomuconate semialdehyde => 2-Aminomuconate. 2-Aminomuconate semialdehyde + NAD+ + H2O <=> 2-Aminomuconate + H+ + NADH (R03889, EC 1.2.1.32). Catalysed by aminomuconate-semialdehyde/2-hydroxymuconate-6-semialdehyde dehydrogenase: AL346_10040.
3-Hydroxyanthranilate => Cinnavalininate. 2 3-Hydroxyanthranilate + 4 Oxygen <=> Cinnavalininate + 2 Superoxide + 2 Hydrogen peroxide + 2 H+ (R02670, EC 1.11.1.6). Catalysed by catalase: AL346_16360.
Indole-3-acetaldehyde => Indole-3-acetate. Indole-3-acetaldehyde + NAD+ + H2O <=> Indole-3-acetate + NADH + H+ (R02678, EC 1.2.1.3). Catalysed by aldehyde dehydrogenase (NAD+): AL346_20305, AL346_21760, AL346_22440, AL346_22500, AL346_23085.
(Indol-3-yl)acetamide => Indole-3-acetate. (Indol-3-yl)acetamide + H2O <=> Indole-3-acetate + Ammonia (R03096, EC 3.5.1.4). Catalysed by amidase: AL346_13540, AL346_13635.
3-Indoleacetonitrile => (Indol-3-yl)acetamide. (Indol-3-yl)acetamide <=> 3-Indoleacetonitrile + H2O (R04020, EC 4.2.1.84). Catalysed by nitrile hydratase subunit alpha: AL346_03505; nitrile hydratase subunit beta: AL346_03500.
2-Oxoadipate => Glutaryl-CoA. 2-Oxoadipate + CoA + NAD+ <=> Glutaryl-CoA + CO2 + NADH + H+ (R01933, EC 1.2.1.-). Catalysed by dihydrolipoyl dehydrogenase: AL346_02130, AL346_08835, AL346_17925; 2-oxoglutarate dehydrogenase E2 component (dihydrolipoamide succinyltransferase): AL346_08840.
Glutaryl-CoA => Crotonoyl-CoA. Glutaryl-CoA + Electron-transferring flavoprotein <=> Crotonoyl-CoA + Reduced electron-transferring flavoprotein + CO2 (R02488, EC 1.3.8.6). Catalysed by glutaryl-CoA dehydrogenase: AL346_08090.
Crotonoyl-CoA => (S)-3-Hydroxybutanoyl-CoA. (S)-3-Hydroxybutanoyl-CoA <=> Crotonoyl-CoA + H2O (R03026, EC 4.2.1.17). Catalysed by enoyl-CoA hydratase: AL346_06750; 3-hydroxyacyl-CoA dehydrogenase / enoyl-CoA hydratase / 3-hydroxybutyryl-CoA epimerase: AL346_05740.
(S)-3-Hydroxybutanoyl-CoA => Acetoacetyl-CoA. (S)-3-Hydroxybutanoyl-CoA + NAD+ <=> Acetoacetyl-CoA + NADH + H+ (R01975, EC 1.1.1.35). Catalysed by 3-hydroxyacyl-CoA dehydrogenase / enoyl-CoA hydratase / 3-hydroxybutyryl-CoA epimerase: AL346_05740.
Acetoacetyl-CoA => Acetyl-CoA. 2 Acetyl-CoA <=> CoA + Acetoacetyl-CoA (R00238, EC 2.3.1.9). Catalysed by acetyl-CoA C-acetyltransferase: AL346_05745, AL346_09265, AL346_09395.
5-Hydroxyindoleacetaldehyde => 5-Hydroxyindoleacetate. 5-Hydroxyindoleacetaldehyde + NAD+ + H2O <=> 5-Hydroxyindoleacetate + H+ + NADH (R04903, EC 1.2.1.3). Catalysed by aldehyde dehydrogenase (NAD+): AL346_20305, AL346_21760, AL346_22440, AL346_22500, AL346_23085.
